Organism: Phocaeicola sartorii. Proteins placed by automatic annotation (unreviewed entries).

Sub-pathway: (S)-tetrahydrodipicolinate from L-aspartate
Step 1 of 4: aspartate kinase (EC 2.7.2.4). Genes: C802_03551 (R9HZI5)
  L-aspartate + ATP = 4-phospho-L-aspartate + ADP [RHEA:23776]
Step 1 of 4: aspartate kinase (EC 2.7.2.4); homoserine dehydrogenase (EC 1.1.1.3). Genes: C802_04274 (R9HY02)
  L-aspartate + ATP = 4-phospho-L-aspartate + ADP [RHEA:23776]
  L-homoserine + NADP(+) = L-aspartate 4-semialdehyde + NADPH + H(+) [RHEA:15761]
  L-homoserine + NAD(+) = L-aspartate 4-semialdehyde + NADH + H(+) [RHEA:15757]
Step 2 of 4: aspartate-semialdehyde dehydrogenase (EC 1.2.1.11). Genes: asd (C802_02722, R9IE22)
  L-aspartate 4-semialdehyde + phosphate + NADP(+) = 4-phospho-L-aspartate + NADPH + H(+) [RHEA:24284]
Step 3 of 4: 4-hydroxy-tetrahydrodipicolinate synthase (EC 4.3.3.7). Genes: dapA (C802_03232, R9I1Y2)
  L-aspartate 4-semialdehyde + pyruvate = (2S,4S)-4-hydroxy-2,3,4,5-tetrahydrodipicolinate + H2O + H(+) [RHEA:34171]

Sub-pathway: DL-2,6-diaminopimelate from (S)-tetrahydrodipicolinate
Step 1 of 1: diaminopimelate dehydrogenase (EC 1.4.1.16). Genes: C802_04384 (R9HXM5)
  meso-2,6-diaminopimelate + NADP(+) + H2O = (S)-2-amino-6-oxoheptanedioate + NH4(+) + NADPH + H(+) [RHEA:13561]

Sub-pathway: LL-2,6-diaminopimelate from (S)-tetrahydrodipicolinate (aminotransferase route)
Step 1 of 1: LL-diaminopimelate aminotransferase (EC 2.6.1.83). Genes: dapL (C802_01631, R9IAF8)
  (2S,6S)-2,6-diaminopimelate + 2-oxoglutarate = (S)-2,3,4,5-tetrahydrodipicolinate + L-glutamate + H2O + H(+) [RHEA:23988]

Sub-pathway: DL-2,6-diaminopimelate from LL-2,6-diaminopimelate
Step 1 of 1: diaminopimelate epimerase (EC 5.1.1.7). Genes: dapF (C802_01632, R9IA42)
  (2S,6S)-2,6-diaminopimelate = meso-2,6-diaminopimelate [RHEA:15393]

Sub-pathway: L-lysine from DL-2,6-diaminopimelate
Step 1 of 1: diaminopimelate decarboxylase (EC 4.1.1.20). Genes: lysA (C802_03552, R9HZQ0)
  meso-2,6-diaminopimelate + H(+) = L-lysine + CO2 [RHEA:15101]

Pathway: L-lysine biosynthesis via DAP pathway (amino-acid biosynthesis) in Phocaeicola sartorii.
